# Protein biosynthesis > aminoacyl-tRNA synthetase activities > phenylalanine-tRNA ligase heterodimer > subunit alpha

Organism: Ananas comosus
Source: MapMan bin assignment (PLAZA 5.0)

Genes assigned to this bin (1):
- Aco002713

Identifier: 17.2.16.1
Parent bin: Protein biosynthesis > aminoacyl-tRNA synthetase activities > phenylalanine-tRNA ligase heterodimer
